7,8-dihydroneopterin triphosphate biosynthesis in Corallococcus sicarius

Class: Cofactor biosynthesis. Proteins placed by automatic annotation (unreviewed entries).

Sub-pathway: 7,8-dihydroneopterin triphosphate from GTP
Step 1 of 1: GTP cyclohydrolase I (EC 3.5.4.16). Genes: D7X12_18760 (A0A3A8NCD2)
  GTP + H2O = 7,8-dihydroneopterin 3'-triphosphate + formate + H(+) [RHEA:17473]
